Organism: Bradyrhizobium huanghuaihaiense. Proteins placed by automatic annotation (unreviewed entries).

Sub-pathway: malonyl-CoA from acetyl-CoA
Step 1 of 1: biotin carboxylase (EC 6.3.4.14). Genes: IQ16_06760 (A0A562R0S1)
  N(6)-biotinyl-L-lysyl-[protein] + hydrogencarbonate + ATP = N(6)-carboxybiotinyl-L-lysyl-[protein] + ADP + phosphate + H(+) [RHEA:13501]
Step 1 of 1: acetyl-CoA carboxytransferase (EC 2.1.3.15). Genes: accA (IQ16_03783, A0A562RQK8), accD (IQ16_00331, A0A562S457)
  N(6)-carboxybiotinyl-L-lysyl-[protein] + acetyl-CoA = N(6)-biotinyl-L-lysyl-[protein] + malonyl-CoA [RHEA:54728]

Pathway: malonyl-CoA biosynthesis (lipid metabolism) in Bradyrhizobium huanghuaihaiense.
